Plasma lipoprotein remodeling

Organism: Danio rerio
Source: Reactome R-DRE-8963899; GO: plasma lipoprotein particle remodeling (GO:0034369)

Inferred computationally, by protein orthology, from the curated human pathway; names of forms and residue numbers follow that pathway's proteins.

Parent pathway: Lipoprotein metabolism
Sub-pathways:
- LDL remodeling
- Assembly of active LPL and LIPC lipase complexes
- HDL remodeling

PMID: 14748717, 14748713, 10488948

Participating genes (sub-pathways included) (8): abcg1, apoa1a, lipca, lipg, lpla, mttp, p4hb, pltp